Organism: Oceanisphaera avium. Proteins placed by automatic annotation (unreviewed entries).

Sub-pathway: protein N(6)-(lipoyl)lysine from octanoyl-[acyl-carrier-protein]
Step 1 of 2: lipoyl(octanoyl) transferase (EC 2.3.1.181). Genes: lipB (CBP12_06385, A0A1Y0CXT2)
  octanoyl-[ACP] + L-lysyl-[protein] = N(6)-octanoyl-L-lysyl-[protein] + holo-[ACP] + H(+) [RHEA:17665]
Step 2 of 2: lipoyl synthase (EC 2.8.1.8). Genes: lipA (CBP12_06390, A0A1Y0CYA6)
  [[Fe-S] cluster scaffold protein carrying a second [4Fe-4S](2+) cluster] + N(6)-octanoyl-L-lysyl-[protein] + 2 oxidized [2Fe-2S]-[ferredoxin] + 2 S-adenosyl-L-methionine + 4 H(+) = [[Fe-S] cluster scaffold protein] + N(6)-[(R)-dihydrolipoyl]-L-lysyl-[protein] + 4 Fe(3+) + 2 hydrogen sulfide + 2 5'-deoxyadenosine + 2 L-methionine + 2 reduced [2Fe-2S]-[ferredoxin] [RHEA:16585]

Pathway: protein lipoylation via endogenous pathway (protein modification) in Oceanisphaera avium.
